Valine, leucine, and isoleucine metabolism in Pseudoramibacter alactolyticus ATCC 23263
Subsystem of AGORA2 Pseudoramibacter alactolyticus ATCC 23263, a genome-scale metabolic model of Pseudoramibacter alactolyticus ATCC 23263, version 2.01. It holds 38 reactions and 30 genes.
Reactions are grouped by the subsystem they have in other AGORA2 strains.

- 2 isobutyryl-CoA(4-) + O2 => 2 2-Methylprop-2-enoyl-CoA + 2 Water in the cytoplasm. acyl-CoA dehydrogenase (Isobutiryl-CoA) (EC 1.3.8.1), encoded by g.3589.peg.670 or g.3589.peg.698 or g.3589.peg.65 or g.3589.peg.572 or g.3589.peg.856. MetaNetX MNXR428.
- (R)-2,3-Dihydroxy-3-methylbutanoate => 3-methyl-2-oxobutanoate + Water in the cytoplasm. dihydroxy-acid dehydratase (2,3-dihydroxy-3-methylbutanoate) (EC 4.2.1.9), encoded by 887929.3.511.peg. MetaNetX MNXR68691.
- 3-methyl-2-oxobutanoate + proton + Thiamine diphosphate => 2-Methyl-1-hydroxypropyl-TPP + Carbon dioxide in the cytoplasm. Branched-chain alpha-keto acid dehydrogenase, E1 component, beta subunit (EC 1.2.4.4), encoded by g.3589.peg.967 and unknown gene. MetaNetX MNXR75110.
- 2-Methyl-1-hydroxypropyl-TPP + lipoamide <=> S-(2-Methylpropanoyl)-dihydrolipoamide + Thiamine diphosphate in the cytoplasm. LPAMMPT (EC 1.2.4.4), encoded by g.3589.peg.967 and unknown gene. MetaNetX MNXR80306.
- 3-methyl-2-oxopentanoate + proton + Thiamine diphosphate => 2-Methyl-1-hydroxybutyl-TPP + Carbon dioxide in the cytoplasm. 3 methyl 2 oxopentanoate decarboxylase (EC 1.2.4.4), encoded by g.3589.peg.967 and unknown gene. MetaNetX MNXR80308.
- 2-Methyl-1-hydroxybutyl-TPP + lipoamide <=> S-(2-Methylbutanoyl)-dihydrolipoamide + Thiamine diphosphate in the cytoplasm. LPAMMBT2 (EC 1.2.4.4), encoded by unknown gene and g.3589.peg.967. MetaNetX MNXR80309.
- 4-methyl-2-oxopentanoate + proton + Thiamine diphosphate => 3-Methyl-1-hydroxybutyl-TPP + Carbon dioxide in the cytoplasm. 4-methyl-2-oxopentanoate decarboxylase (EC 1.2.4.4), encoded by unknown gene and g.3589.peg.967. MetaNetX MNXR75112.
- 3-Methyl-1-hydroxybutyl-TPP + lipoamide <=> S-(3-Methylbutanoyl)-dihydrolipoamide + Thiamine diphosphate in the cytoplasm. LPAMMBT (EC 1.2.4.4), encoded by unknown gene and g.3589.peg.967. MetaNetX MNXR80307.
- 2-Oxobutanoate + Hydroxy ethyl Thiamin diphosphate <=> (S)-2-Aceto-2-hydroxybutanoate + Thiamine diphosphate in the cytoplasm. (S)-2-Aceto-2-hydroxybutanoate pyruvate-lyase (carboxylating) (EC 2.2.1.6), encoded by 887929.3.1583_6.peg or 887929.3.1584_7.peg or 887929.3.510_6.peg. MetaNetX MNXR79679.
- (S)-2-Aceto-2-hydroxybutanoate <=> (R)-3-Hydroxy-3-methyl-2-oxopentanoate in the cytoplasm. (S)-2-Aceto-2-hydroxybutanoate isomerase (EC 1.1.1.86, 5.4.99.3), encoded by g.3589.peg.1985 or g.3589.peg.1985. MetaNetX MNXR76597.
- (R)-2,3-Dihydroxy-3-methylpentanoate + Nicotinamide adenine dinucleotide phosphate <=> (R)-3-Hydroxy-3-methyl-2-oxopentanoate + proton + Nicotinamide adenine dinucleotide phosphate - reduced in the cytoplasm. (R)-2,3-Dihydroxy-3-methylpentanoate:NADP+ oxidoreductase (EC 1.1.1.86), encoded by g.3589.peg.1985 or g.3589.peg.1985. MetaNetX MNXR83171.
- (S)-2-Aceto-2-hydroxybutanoate + proton + Nicotinamide adenine dinucleotide phosphate - reduced <=> (R)-2,3-Dihydroxy-3-methylpentanoate + Nicotinamide adenine dinucleotide phosphate in the cytoplasm. ketol-acid reductoisomerase (2-Acetolactate) (EC 1.1.1.86), encoded by 887929.3.2049.peg.
- (R)-2,3-Dihydroxy-3-methylpentanoate => 3-methyl-2-oxopentanoate + Water in the cytoplasm. Dihydroxy-acid dehydratase (2,3-dihydroxy-3-methylpentanoate) (EC 4.2.1.9), encoded by 887929.3.511.peg. MetaNetX MNXR79704.
- 2-Oxoglutarate + L-isoleucine <=> 3-methyl-2-oxopentanoate + L-glutamate in the cytoplasm. Isoleucine Transaminase (EC 2.6.1.42), encoded by 887929.3.1107_18.peg. Rhea 24804; KEGG R02199; MetaNetX MNXR96228.
- 3-methyl-2-oxopentanoate + Coenzyme A + Nicotinamide adenine dinucleotide => 2-methylbutanoyl-CoA(4-) + Carbon dioxide + Nicotinamide adenine dinucleotide - reduced in the cytoplasm. 2-oxoisovalerate dehydrogenase (acylating; 3-methyl-2-oxopentanoate) (EC 1.2.1.25), no gene assigned. MetaNetX MNXR79602.
- 2 2-methylbutanoyl-CoA(4-) + O2 => 2 2-methylcrotonoyl-CoA(4-) + 2 Water in the cytoplasm. (S)-2-methylbutanoyl-CoA:oxygen 2,3-oxidoreductase (EC 1.3.8.1), encoded by g.3589.peg.572 or g.3589.peg.65 or g.3589.peg.856 or g.3589.peg.670 or g.3589.peg.698. MetaNetX MNXR79601.
- 2-Oxoglutarate + L-leucine <=> 4-methyl-2-oxopentanoate + L-glutamate in the cytoplasm. Leucine Transaminase (EC 2.6.1.42, 2.6.1.6, 2.6.1.67), encoded by 887929.3.1107_18.peg. Rhea 18324; KEGG R01090; MetaNetX MNXR96229.
- 4-methyl-2-oxopentanoate + Coenzyme A + Nicotinamide adenine dinucleotide <=> Carbon dioxide + Isovaleryl-CoA + Nicotinamide adenine dinucleotide - reduced in the cytoplasm. 2-oxoisovalerate dehydrogenase (acylating; 4-methyl-2-oxopentaoate) (EC 1.2.1.25), no gene assigned. MetaNetX MNXR3955.
- 4-methyl-2-oxopentanoate + proton + Nicotinamide adenine dinucleotide - reduced <=> Nicotinamide adenine dinucleotide + (R)-2-Hydroxyisocaproate in the cytoplasm. (R)-2-Hydroxyisocaproate oxidoreductase, no gene assigned.
- Isocaproyl-CoA + (R)-2-Hydroxyisocaproate <=> Isocaproate + (R)-2-Hydroxyisocaproyl-CoA in the cytoplasm. Isocaproyl-CoA:(R)-2-Hydroxyisocaproate CoA-transferase, encoded by 887929.3.1528.peg.
- (R)-2-Hydroxyisocaproyl-CoA => Water + Isocaprenoyl-CoA in the cytoplasm. Hydroxyisocaproyl-CoA dehydratase, encoded by 887929.3.1530.peg or 887929.3.1531.peg.
- Oxidized ferredoxin + 2 proton + Isocaprenoyl-CoA + 2 Nicotinamide adenine dinucleotide - reduced <=> Reduced ferredoxin + Isocaproyl-CoA + 2 Nicotinamide adenine dinucleotide in the cytoplasm. Isocaprenoyl-CoA oxidoreductase, electron bifurcating, encoded by 887929.3.1527.peg.
- 2-Oxoglutarate + L-valine <=> 3-methyl-2-oxobutanoate + L-glutamate in the cytoplasm. Valine Transaminase (EC 2.6.1.42, 2.6.1.6), encoded by 887929.3.1107_18.peg. KEGG R01214; MetaNetX MNXR96230.
- 3-Carboxy-3-hydroxy-4-methylpentanoate + Coenzyme A + proton <=> 3-methyl-2-oxobutanoate + Acetyl-CoA + Water in the cytoplasm. 3-methyl-2-oxobutanoate synthase (EC 2.3.3.13, 4.1.3.12), encoded by 887929.3.164.peg. MetaNetX MNXR3135.
- Acetyl-CoA + Water + Pyruvate => (R)-2-Methylmalate + Coenzyme A + proton in the cytoplasm. citramalate synthase, encoded by 887929.3.515.peg.
- proton + Pyruvate + Thiamine diphosphate => Carbon dioxide + Hydroxy ethyl Thiamin diphosphate in the cytoplasm. pyruvatethiamin diphosphate acetaldehydetransferase (EC 2.2.1.6), encoded by 887929.3.peg.1583 or 887929.3.peg.1584 or 887929.3.peg.510. MetaNetX MNXR73600.
- (S)-2-Acetolactate + Thiamine diphosphate <=> Hydroxy ethyl Thiamin diphosphate + Pyruvate in the cytoplasm. 2-Acetolactate pyruvate-lyase (carboxylating) (EC 2.2.1.6), encoded by 887929.3.1583_6.peg or 887929.3.1584_7.peg or 887929.3.510_6.peg. MetaNetX MNXR70454.
- 3-hydroxy-2-methylpropanoate + Nicotinamide adenine dinucleotide => 2-methyl-3-oxopropanoate + proton + Nicotinamide adenine dinucleotide - reduced in the cytoplasm. 3 hydroxyisobutyrate dehydrogenase (EC 1.1.1.31), encoded by g.3589.peg.675 or g.3589.peg.1811. MetaNetX MNXR2960.
- D-erythro-3-Methylmalate + Nicotinamide adenine dinucleotide => 2-Oxobutanoate + Carbon dioxide + Nicotinamide adenine dinucleotide - reduced in the cytoplasm. (2R,3S)-3-methylmalate:NAD+ oxidoreductase, encoded by 887929.3.512.peg.
- 3-Carboxy-2-hydroxy-4-methylpentanoate + Nicotinamide adenine dinucleotide <=> 3-Carboxy-4-methyl-2-oxopentanoate + proton + Nicotinamide adenine dinucleotide - reduced in the cytoplasm. 3-isopropylmalate dehydrogenase (EC 1.1.1.85), encoded by 887929.3.512.peg. MetaNetX MNXR3132.
- 3-Carboxy-4-methyl-2-oxopentanoate + proton => 4-methyl-2-oxopentanoate + Carbon dioxide in the cytoplasm. 2-Oxo-4-methyl-3-carboxypentanoate decarboxylation (EC 1.1.1.85), no gene assigned. MetaNetX MNXR3962.
- 3-Carboxy-2-hydroxy-4-methylpentanoate <=> 2-Isopropylmaleate + Water in the cytoplasm. 3-isopropylmalate dehydratase (EC 4.2.1.33), encoded by 887929.3.513_16.peg or 887929.3.514_15.peg. MetaNetX MNXR3134.
- 2-Isopropylmaleate + Water <=> 3-Carboxy-3-hydroxy-4-methylpentanoate in the cytoplasm. 2-isopropylmalate hydratase (EC 4.2.1.33), encoded by 887929.3.513_16.peg or 887929.3.514_15.peg. MetaNetX MNXR3133.
- (R)-2,3-Dihydroxy-3-methylbutanoate + Nicotinamide adenine dinucleotide phosphate <=> (S)-2-Acetolactate + proton + Nicotinamide adenine dinucleotide phosphate - reduced in the cytoplasm. ketol-acid reductoisomerase (2,3-dihydroxy-3-methylbutanoate) (EC 1.1.1.86), encoded by 887929.3.2049.peg. MetaNetX MNXR69294.
- (S)-2-Acetolactate <=> 2-Oxo-3-hydroxyisovalerate in the cytoplasm. (S)-2-Acetolactate isomerase (EC 5.4.99.3, 1.1.1.86), encoded by 887929.3.2049.peg. MetaNetX MNXR74397.
- (R)-2,3-Dihydroxy-3-methylbutanoate + Nicotinamide adenine dinucleotide phosphate <=> 2-Oxo-3-hydroxyisovalerate + proton + Nicotinamide adenine dinucleotide phosphate - reduced in the cytoplasm. ketol-acid reductoisomerase (2,3-dihydroxy-3-methylbutanoate) (EC 1.1.1.86), encoded by 887929.3.2049.peg. MetaNetX MNXR74267.
- 2-methylacetoacetyl-CoA(4-) + Coenzyme A => Acetyl-CoA + Propanoyl-CoA in the cytoplasm. 2-Methylacetyl-CoA thiolase (EC 2.3.1.16), encoded by g.3589.peg.921. MetaNetX MNXR342.
- Coenzyme A + Nicotinamide adenine dinucleotide + Propanal => proton + Nicotinamide adenine dinucleotide - reduced + Propanoyl-CoA in the cytoplasm. methylmalonate-semialdehyde dehydrogenase (propanol) (EC 1.2.1.27), encoded by g.3589.peg.680 or g.3589.peg.238. MetaNetX MNXR3606.

Genes: g.3589.peg.1985, g.3589.peg.967, 887929.3.164.peg, 887929.3.1583_6.peg, 887929.3.1584_7.peg, 887929.3.510_6.peg, 887929.3.peg.1583, 887929.3.peg.1584, 887929.3.peg.510, g.3589.peg.572, g.3589.peg.65, g.3589.peg.856, g.3589.peg.670, g.3589.peg.698, 887929.3.2049.peg, 887929.3.515.peg, 887929.3.511.peg, g.3589.peg.675, g.3589.peg.1811, 887929.3.1530.peg, 887929.3.1531.peg, 887929.3.1528.peg, 887929.3.1527.peg, 887929.3.1107_18.peg, 887929.3.512.peg, 887929.3.513_16.peg, 887929.3.514_15.peg, g.3589.peg.921, g.3589.peg.680, g.3589.peg.238